Histidine metabolism in Deinococcus deserti VCD115
Subsystem of EMBL GEMs Deinococcus deserti VCD115, a genome-scale metabolic model of Deinococcus deserti VCD115. It holds 13 reactions and 14 genes.
The model file names no subsystems; reactions are grouped by the subsystem or pathway that their identifiers have in BiGG, VMH, KEGG or MetaCyc, so a group may be only a fragment of its pathway.

1. Allantoate amidinohydrolase  reversible (ALLTAHr), EC 3.5.3.4
   Allantoate + H2O <-> (-)-Ureidoglycolate + Urea  (cytosol)

2. 1-(5-phosphoribosyl)-5-[(5-phosphoribosylamino)methylideneamino)imidazole-4-carboxamide isomerase (PRMICI), EC 5.3.1.16
   1-(5-Phosphoribosyl)-5-[(5-phosphoribosylamino)methylideneamino]imidazole-4-carboxamide <-> 5-[(5-phospho-1-deoxyribulos-1-ylamino)methylideneamino]-1-(5-phosphoribosyl)imidazole-4-carboxamide  (cytosol)
   Genes: WP_041227607.1

3. Imidazole-glycerol-3-phosphate synthase (IG3PS), EC 4.1.3.-
   L-Glutamine + 5-[(5-phospho-1-deoxyribulos-1-ylamino)methylideneamino]-1-(5-phosphoribosyl)imidazole-4-carboxamide -> 5-Amino-1-(5-Phospho-D-ribosyl)imidazole-4-carboxamide + D-erythro-1-(Imidazol-4-yl)glycerol 3-phosphate + L-Glutamate + H+  (cytosol)
   Genes: WP_041227567.1 or (WP_012692919.1 and WP_041227567.1)

4. Imidazoleglycerol-phosphate dehydratase (IGPDH), EC 4.2.1.19
   D-erythro-1-(Imidazol-4-yl)glycerol 3-phosphate -> H2O + 3-(Imidazol-4-yl)-2-oxopropyl phosphate  (cytosol)
   Genes: WP_012692918.1

5. Histidinol-phosphate transaminase (HSTPT), EC 2.6.1.9
   L-Glutamate + 3-(Imidazol-4-yl)-2-oxopropyl phosphate -> 2-Oxoglutarate + L-Histidinol phosphate  (cytosol)
   Genes: WP_012692172.1

6. Histidinol-phosphatase (HISTP), EC 3.1.3.15
   H2O + L-Histidinol phosphate -> L-Histidinol + Phosphate  (cytosol)
   Genes: WP_012692684.1 or WP_012693767.1

7. Histidinol dehydrogenase (HISTD), EC 1.1.1.23
   H2O + L-Histidinol + 2 Nicotinamide adenine dinucleotide -> 3 H+ + L-Histidine + 2 Nicotinamide adenine dinucleotide - reduced  (cytosol)
   Genes: WP_012692319.1

8. Histidase r (HISDr), EC 4.3.1.3
   L-Histidine -> Ammonium + Urocanate  (cytosol)
   Genes: WP_012693604.1

9. Urocanase (URCN), EC 4.2.1.49
   H2O + Urocanate -> 4-Imidazolone-5-propanoate  (cytosol)
   Genes: WP_012693607.1

10. Imidazolonepropionase (IZPN), EC 3.5.2.7
   H2O + 4-Imidazolone-5-propanoate -> H+ + N-Formimidoyl-L-glutamate  (cytosol)
   Genes: WP_012693605.1

11. Phosphoribosylpyrophosphate synthetase (PRPPS), EC 2.7.6.1
   ATP + Alpha-D-Ribose 5-phosphate <-> AMP + H+ + 5-Phospho-alpha-D-ribose 1-diphosphate  (cytosol)
   Genes: WP_012692747.1

12. ATP phosphoribosyltransferase (ATPPRT), EC 2.4.2.17
   ATP + 5-Phospho-alpha-D-ribose 1-diphosphate -> Diphosphate + 1-(5-Phosphoribosyl)-ATP  (cytosol)
   Genes: WP_012693335.1

13. Phosphoribosyl-ATP pyrophosphatase (PRATPP), EC 3.6.1.31
   H2O + 1-(5-Phosphoribosyl)-ATP -> H+ + Diphosphate + 1-(5-Phosphoribosyl)-AMP  (cytosol)
   Genes: WP_041227568.1